Coenzyme metabolism > iron-sulfur cluster assembly machinery > mitochondrial ISC system > assembly phase > scaffold protein *(ISU)
Solanum tuberosum, MapMan bin assignment (Mercator4 v7, UniTato)

Identifier: 7.12.2.1.2
Parent bin: Coenzyme metabolism > iron-sulfur cluster assembly machinery > mitochondrial ISC system > assembly phase

Genes assigned to this bin (3):
- Soltu.DM.03G026780
- Soltu.DM.07G002840
- Soltu.DM.03G000890
